kievitone biosynthesis

Organism: Glycine max
Source: SoyCyc table of 20230103 (computationally predicted pathway/genome database)

Identifier: PWY-4681
Pathway class: Isoflavonoid Phytoalexin Biosynthesis; Isoflavonoid Biosynthesis
Part of: superpathway of isoflavonoids (via naringenin)
Linked pathways: 2'-hydroxygenistein -> wighteone and luteone biosynthesis
Expected taxonomic range: Fabaceae
Evidence in the reference record: computational

Summary (from the reference record of this pathway):
General background: Kievitone is a complex prenylated isoflavanol and together with the pterocarpan phaseollin (phaseollin biosynthesis) one of the major phytoalexins present in the subtribe Phaseolinae of the legume family. Kievitone is strongly induced upon wounding and elicitors [PMID 3996394] and under the influence of abscisic acid as demonstrated in light-grown cotyledons of Phaseolus vulgaris. It has been observed that kievitone accumulation upon stress precedes the increase of phaseollin accompanied by rapid transient increases of enzyme activities involved in both pathways [PMID 3996394] indicating a very specific induction of enzymes associated with the production of phytoalexins. The isoflavone 2,3-dehydrokievitone has been found frequently in annual (Phaseolus spec. - ) and perennial plants (Erythrina sacleuxii - [PMID 11140607]). The occurrence of 2,3- dehydrokievitone has been discussed as evidence for an alternative route leading to kievitone where the order of prenylation and reduction is reversed (both routes are displayed in this pathway). Prenylated isoflavones such as wighteone and luteone along with the prenylated isoflavanone kievitone are more active against pathogens then their non-prenylated analogues (dalbergioidin, genistein, 2'-hydroxygenistein). It has been proposed that the greater lipid-solubility of the prenylated compounds may improve their efficiency. Kievitone can be degraded to kievitone hydrate by the fungus Fusarium solani (H+ + kievitone + H2O => kievitone hydrate). The gene encoding kievitone hydratase has been isolated [PMID 7655061]. The enzyme catalyzes the hydration of the isopentenyl side chain which reduces the pathogenic toxicity of kievitone. About the pathway: The prenyltransferase reaction seems to be the pathway-specific and determinative step for the formation of the end-products kievitone and phaseollin, respectively. Cultivars of Phaseolus vulgaris being resistant and susceptible to the Colletotrichum lindemuthianum fungus both accumulate phaseollin whereas kievitone is only built up in the resistant variety. There is evidence that substrate-specific prenyltransferases are involved in kievitone and phaseollin biosynthesis. The enzyme catalyzing the prenylation of (-)-3,9-dihydroxypterocarpan (DHP) to phaseollidin is specific for the 10-position of DHP and does not prenylate isoflavanone whereas the monprenylation of isoflavones such as genistein and their 2'-hydroxy derivative has been reported in Lupinus albus.

Reactions in order:
1. 2'-hydroxygenistein + prenyl diphosphate => 2,3-dehydrokievitone + diphosphate (EC 2.5.1.1; RXN-7226)
   no enzyme is linked to this step in the database
2. 2'-hydroxygenistein + NADPH + H+ => dalbergioidin + NADP+ (EC 1.3.1.51; RXN-7224)
   no enzyme is linked to this step in the database
3. dalbergioidin + prenyl diphosphate => kievitone + diphosphate (RXN-7225)
   no enzyme is linked to this step in the database
4. 2,3-dehydrokievitone + NADPH => kievitone + NADP+ (RXN-7227)
   no enzyme is linked to this step in the database
   follows step 1
